One subsystem of AGORA2 Prevotella maculosa OT 289, a genome-scale metabolic model of Prevotella maculosa OT 289, version 2.01: 11 reactions and 12 genes.
Reactions are grouped by the subsystem they have in other AGORA2 strains.

1. aspartate kinase, irreversible
   L-aspartate + ATP -> 4-Phospho-L-aspartate + ADP  (cytoplasm)
   Genes: HMPREF9944_RS10870 or HMPREF9944_RS11870

2. aspartate-semialdehyde dehydrogenase, EC 1.2.1.11
   L-Aspartate 4-semialdehyde + NADP+ + phosphate <-> 4-Phospho-L-aspartate + H+ + NADPH  (cytoplasm)
   Genes: HMPREF9944_RS04150

3. Choline sulfate sulfohydrolase, EC 3.1.6.6
   Choline sulfate + H2O -> Choline + H+ + sulfate  (cytoplasm)
   Genes: HMPREF9944_RS02625

4. homoserine dehydrogenase (NADH), EC 1.1.1.3
   L-homoserine + NAD+ <-> L-Aspartate 4-semialdehyde + H+ + NADH  (cytoplasm)
   Genes: HMPREF9944_RS10870

5. homoserine dehydrogenase (NADPH), EC 1.1.1.3
   L-homoserine + NADP+ <-> L-Aspartate 4-semialdehyde + H+ + NADPH  (cytoplasm)
   Genes: HMPREF9944_RS10870

6. 3-Phospho-D-glycerateNAD+ 2-oxidoreductase, EC 1.1.1.95
   3-Phospho-D-glycerate + NAD+ <-> 3-phosphonatooxypyruvate(3-) + H+ + NADH  (cytoplasm)
   Genes: HMPREF9944_RS11340 or HMPREF9944_RS05955

7. Phosphoserine Transaminase, EC 2.6.1.52
   3-phosphonatooxypyruvate(3-) + L-glutamate -> 2-Oxoglutarate + O-Phospho-L-serine  (cytoplasm)
   Genes: HMPREF9944_RS05950

8. Phosphoserine Phosphatase (L-Serine), EC 3.1.3.3
   H2O + O-Phospho-L-serine -> phosphate + L-serine  (cytoplasm)
   Genes: HMPREF9944_RS07340 or HMPREF9944_RS06245

9. Glycine Hydroxymethyltransferase, Reversible, EC 2.1.2.1
   L-serine + 5,6,7,8-Tetrahydrofolate <-> Glycine + H2O + 5,10-Methylenetetrahydrofolate  (cytoplasm)
   Genes: HMPREF9944_RS01765

10. Threonine Synthase, EC 4.2.3.1
   H2O + O-phosphonato-L-homoserine(2-) -> phosphate + L-threonine  (cytoplasm)
   Genes: HMPREF9944_RS10880

11. L-Threonine Deaminase, EC 4.3.1.19
   L-threonine -> 2-Oxobutanoate + Ammonium  (cytoplasm)
   Genes: HMPREF9944_RS09320

Subsystem: Glycine, serine, alanine, and threonine metabolism